Carbohydrate metabolism > nucleotide sugar biosynthesis > UDP-D-galacturonic acid biosynthesis > UDP-D-glucuronic acid 4-epimerase
Chenopodium quinoa, MapMan bin assignment (PLAZA 5.0)

Identifier: 3.13.4.1
Parent bin: Carbohydrate metabolism > nucleotide sugar biosynthesis > UDP-D-galacturonic acid biosynthesis

Genes assigned to this bin (7):
- AUR62039762
- LOC110721922 (UDP-glucuronate 4-epimerase 1)
- AUR62017396
- LOC110711809 (UDP-glucuronate 4-epimerase 6-like)
- AUR62004196
- AUR62010505
- AUR62020860
